Vitamin B6 metabolism - Sulfurimicrobium lacus skT11
KEGG pathway slac00750
Organism: Sulfurimicrobium lacus skT11 (Prokaryotes > Bacteria > Betaproteobacteria > Sulfurimicrobium)
The steps and any description are KEGG's general ones. This genome's genes are matched to them by orthology.
Only part of this genome's gene assignments is listed here.
Class: Metabolism > Metabolism of cofactors and vitamins

## Pyridoxal phosphate biosynthesis, erythrose-4P => pyridoxal-P (module M00124, partly present)
1. D-Erythrose 4-phosphate <=> 4-Phospho-D-erythronate. Reaction R01825.
2. 4-Phospho-D-erythronate <=> 2-Oxo-3-hydroxy-4-phosphobutanoate. Reaction R04210.
3. 2-Oxo-3-hydroxy-4-phosphobutanoate <=> O-Phospho-4-hydroxy-L-threonine. O-Phospho-4-hydroxy-L-threonine + 2-Oxoglutarate <=> 2-Oxo-3-hydroxy-4-phosphobutanoate + L-Glutamate (R05085, EC 2.6.1.52). Catalysed by phosphoserine aminotransferase: serC (SKTS_07280).
4. O-Phospho-4-hydroxy-L-threonine => 2-Amino-3-oxo-4-phosphonooxybutyrate. O-Phospho-4-hydroxy-L-threonine + NAD+ <=> 2-Amino-3-oxo-4-phosphonooxybutyrate + NADH + H+ (R05681, EC 1.1.1.262). Catalysed by 4-hydroxythreonine-4-phosphate dehydrogenase: pdxA (SKTS_05070).
5. 2-Amino-3-oxo-4-phosphonooxybutyrate => 3-Amino-2-oxopropyl phosphate. 2-Amino-3-oxo-4-phosphonooxybutyrate <=> 3-Amino-2-oxopropyl phosphate + CO2 (R07406, EC 1.1.1.262). Catalysed by 4-hydroxythreonine-4-phosphate dehydrogenase: pdxA.
6. 3-Amino-2-oxopropyl phosphate => Pyridoxine phosphate. 3-Amino-2-oxopropyl phosphate + 1-Deoxy-D-xylulose 5-phosphate <=> Pyridoxine phosphate + Orthophosphate + 2 H2O (R05838, EC 2.6.99.2). Catalysed by pyridoxine 5-phosphate synthase: pdxJ (SKTS_19000).
7. Pyridoxine phosphate => Pyridoxal phosphate. Reaction R00278.

## Further reactions
- O-Phospho-4-hydroxy-L-threonine => 4-Hydroxy-L-threonine. O-Phospho-4-hydroxy-L-threonine + H2O <=> 4-Hydroxy-L-threonine + Orthophosphate (R05086, EC 4.2.3.1). Catalysed by threonine synthase: thrC (SKTS_24340).
